Protoheme biosynthesis in Pontivivens insulae

Class: Porphyrin-containing compound metabolism. Proteins placed by automatic annotation (unreviewed entries).

Sub-pathway: protoheme from protoporphyrin-IX
Step 1 of 1: protoporphyrin ferrochelatase (EC 4.98.1.1); coproporphyrin ferrochelatase (EC 4.99.1.9). Genes: hemH (POI8812_00316, A0A2R8A6Z7)
  heme b + 2 H(+) = protoporphyrin IX + Fe(2+) [RHEA:22584]
  Fe-coproporphyrin III + 2 H(+) = coproporphyrin III + Fe(2+) [RHEA:49572]
